Organism: Cryptotermes secundus. Proteins placed by automatic annotation (unreviewed entries).

Sub-pathway: acetoacetyl-CoA from succinyl-CoA
Step 1 of 1: 3-oxoacid CoA-transferase (EC 2.8.3.5). Genes: OXCT1_1 (B7P43_G13243, A0A2J7R0R1)
  a 3-oxo acid + succinyl-CoA = a 3-oxoacyl-CoA + succinate [RHEA:24564]

Pathway: succinyl-CoA degradation (ketone metabolism) in Cryptotermes secundus.
